Organism: Hwanghaeella grinnelliae. Proteins placed by automatic annotation (unreviewed entries).

Member: triose-phosphate isomerase (EC 5.3.1.1). Genes: tpiA (EOI86_08920, A0A437QXU8)
  D-glyceraldehyde 3-phosphate = dihydroxyacetone phosphate [RHEA:18585]
Member: phosphoenolpyruvate carboxykinase (ATP) (EC 4.1.1.49). Genes: pckA (EOI86_14220, A0A437QP96)
  oxaloacetate + ATP = phosphoenolpyruvate + ADP + CO2 [RHEA:18617]
Member: pyruvate carboxylase (EC 6.4.1.1). Genes: pyc (EOI86_02205, A0A3S2WAT0)
  hydrogencarbonate + pyruvate + ATP = oxaloacetate + ADP + phosphate + H(+) [RHEA:20844]

Pathway: gluconeogenesis (carbohydrate biosynthesis) in Hwanghaeella grinnelliae.
